Pathway: Fructose and mannose metabolism - Cylindrospermopsis curvispora
KEGG pathway ccur00051
Organism: Cylindrospermopsis curvispora (Prokaryotes > Bacteria > Cyanobacteriota > Raphidiopsis)
Derived from the reference map by orthology, which does not show that the pathway is active here.
Only part of this genome's gene assignments is listed here.
Class: Metabolism > Carbohydrate metabolism

GDP-Man biosynthesis, Fru-6P => GDP-Man (module M01000, complete in this genome)
Step 1: D-Fructose 6-phosphate <=> D-Mannose 6-phosphate. D-Mannose 6-phosphate <=> D-Fructose 6-phosphate (R00772, EC 5.3.1.8). Catalysed by mannose-6-phosphate isomerase: IAR63_15145.
Step 2: D-Mannose 6-phosphate <=> D-Mannose 1-phosphate (R01818, EC 5.4.2.8). Catalysed by mannose-1-phosphate guanylyltransferase / phosphomannomutase: IAR63_07395.
Step 3: D-Mannose 1-phosphate => GDP-mannose. GTP + D-Mannose 1-phosphate <=> Diphosphate + GDP-mannose (R00885, EC 2.7.7.13). Catalysed by mannose-1-phosphate guanylyltransferase: IAR63_08820; mannose-1-phosphate guanylyltransferase: IAR63_13070; mannose-1-phosphate guanylyltransferase / phosphomannomutase: IAR63_07395.

GDP-L-Fuc biosynthesis, GDP-Man => GDP-L-Fuc (module M01016, complete in this genome)
Step 1: GDP-mannose => GDP-4-dehydro-6-deoxy-D-mannose. GDP-mannose <=> GDP-4-dehydro-6-deoxy-D-mannose + H2O (R00888, EC 4.2.1.47). Catalysed by GDPmannose 4,6-dehydratase: IAR63_02820, gmd (IAR63_16775).
Step 2: GDP-4-dehydro-6-deoxy-D-mannose => GDP-L-fucose. GDP-L-fucose + NADP+ <=> GDP-4-dehydro-6-deoxy-D-mannose + NADPH + H+ (R05692, EC 1.1.1.271). Catalysed by GDP-L-fucose synthase: IAR63_16780.

Further reactions
* D-Fructose => D-Fructose 6-phosphate. ATP + D-Fructose <=> ADP + D-Fructose 6-phosphate (R00760, EC 2.7.1.4). Catalysed by fructokinase: IAR63_00610.
* D-Fructose 6-phosphate => D-Fructose 1,6-bisphosphate. ATP + D-Fructose 6-phosphate <=> ADP + D-Fructose 1,6-bisphosphate (R00756, EC 2.7.1.11). Catalysed by ATP-dependent phosphofructokinase / diphosphate-dependent phosphofructokinase: IAR63_06290.
* D-Fructose 1,6-bisphosphate => D-Fructose 6-phosphate. D-Fructose 1,6-bisphosphate + H2O <=> D-Fructose 6-phosphate + Orthophosphate (R00762, EC 3.1.3.11). Catalysed by fructose-1,6-bisphosphatase I: fbp (IAR63_06330); fructose-1,6-bisphosphatase II / sedoheptulose-1,7-bisphosphatase: glpX (IAR63_15320).
* D-Fructose 6-phosphate <=> D-Fructose 1,6-bisphosphate. Diphosphate + D-Fructose 6-phosphate <=> Orthophosphate + D-Fructose 1,6-bisphosphate (R00764, EC 2.7.1.90). Catalysed by ATP-dependent phosphofructokinase / diphosphate-dependent phosphofructokinase: IAR63_06290.
* D-Fructose 1,6-bisphosphate <=> D-Glyceraldehyde 3-phosphate. D-Fructose 1,6-bisphosphate <=> Glycerone phosphate + D-Glyceraldehyde 3-phosphate (R01068, EC 4.1.2.13). Catalysed by fructose-bisphosphate aldolase, class II: fba (IAR63_12510).
* D-Glyceraldehyde 3-phosphate <=> Glycerone phosphate (R01015, EC 5.3.1.1). Catalysed by triosephosphate isomerase (TIM): IAR63_05850.
* D-Fructose 1-phosphate <=> Glycerone phosphate + D-Glyceraldehyde (R02568, EC 4.1.2.13). Catalysed by fructose-bisphosphate aldolase, class II: fba.
* D-Sorbitol <=> D-Fructose. D-Sorbitol + NAD+ <=> D-Fructose + NADH + H+ (R00875, EC 1.1.1.14). Catalysed by L-iditol 2-dehydrogenase: IAR63_07160, IAR63_07950.

Modules complete in this genome
* GDP-L-Fuc biosynthesis, GDP-Man => GDP-L-Fuc (M01016)
* GDP-Man biosynthesis, Fru-6P => GDP-Man (M01000)
